LPS core biosynthesis in Burkholderia seminalis

Class: Bacterial outer membrane biogenesis. Proteins placed by automatic annotation (unreviewed entries).

Member: lipid IVA 3-deoxy-D-manno-octulosonic acid transferase (EC 2.4.99.12). Genes: waaA (DT99_004425, A0A8A8D4F4)
  lipid IVA (E. coli) + CMP-3-deoxy-beta-D-manno-octulosonate = alpha-Kdo-(2->6)-lipid IVA (E. coli) + CMP + H(+) [RHEA:28066]
